Coenzyme A biosynthesis in Desulforamulus putei DSM 12395

Class: Cofactor biosynthesis. Proteins placed by automatic annotation (unreviewed entries).

Sub-pathway: CoA from (R)-pantothenate
Step 1 of 5: pantothenate kinase (EC 2.7.1.33). Genes: coaX (SAMN02745133_02798, A0A1M5C5F8)
  (R)-pantothenate + ATP = (R)-4'-phosphopantothenate + ADP + H(+) [RHEA:16373]
Step 3 of 5: phosphopantothenoylcysteine decarboxylase (EC 4.1.1.36); phosphopantothenate--cysteine ligase (CTP) (EC 6.3.2.5). Genes: coaBC (SAMN02745133_00236, A0A1M4STX9)
  N-[(R)-4-phosphopantothenoyl]-L-cysteine + H(+) = (R)-4'-phosphopantetheine + CO2 [RHEA:16793]
  (R)-4'-phosphopantothenate + L-cysteine + CTP = N-[(R)-4-phosphopantothenoyl]-L-cysteine + CMP + diphosphate + H(+) [RHEA:19397]
Step 4 of 5: pantetheine-phosphate adenylyltransferase (EC 2.7.7.3). Genes: coaD (SAMN02745133_02311, A0A1M5AKX3)
  (R)-4'-phosphopantetheine + ATP + H(+) = 3'-dephospho-CoA + diphosphate [RHEA:19801]
Step 5 of 5: dephospho-CoA kinase (EC 2.7.1.24). Genes: coaE (SAMN02745133_00131, A0A1M4SI70)
  3'-dephospho-CoA + ATP = ADP + CoA + H(+) [RHEA:18245]
